UDP-N-acetyl-alpha-D-glucosamine biosynthesis in Variovorax paradoxus

Class: Nucleotide-sugar biosynthesis. Proteins placed by automatic annotation (unreviewed entries).

Sub-pathway: UDP-N-acetyl-alpha-D-glucosamine from N-acetyl-alpha-D-glucosamine 1-phosphate
Step 1 of 1: UDP-N-acetylglucosamine diphosphorylase (EC 2.7.7.23); glucosamine-1-phosphate N-acetyltransferase (EC 2.3.1.157). Genes: glmU2 (VPARA_67430, A0A0H2LP89)
  N-acetyl-alpha-D-glucosamine 1-phosphate + UTP + H(+) = UDP-N-acetyl-alpha-D-glucosamine + diphosphate [RHEA:13509]
  alpha-D-glucosamine 1-phosphate + acetyl-CoA = N-acetyl-alpha-D-glucosamine 1-phosphate + CoA + H(+) [RHEA:13725]
